# Biosynthesis of unsaturated fatty acids - Tateyamaria omphalii
KEGG pathway tom01040
Organism: Tateyamaria omphalii (Prokaryotes > Bacteria > Alphaproteobacteria > Tateyamaria)
Genes are placed on KEGG's reference pathway by orthology. The organism may not use every step.
Class: Metabolism > Lipid metabolism

Reactions
* Palmitoyl-CoA => Hexadecanoic acid. Palmitoyl-CoA + H2O <=> CoA + Hexadecanoic acid (R01274, EC 3.1.2.2, 3.1.2.20, 3.1.2.-). Catalysed by acyl-CoA thioesterase I: BWR18_19060; acyl-CoA thioesterase II: BWR18_07075.
